1-deoxy-D-xylulose 5-phosphate biosynthesis in Marivirga tractuosa DSM 4126

Class: Metabolic intermediate biosynthesis. Proteins placed by automatic annotation (unreviewed entries).

Sub-pathway: 1-deoxy-D-xylulose 5-phosphate from D-glyceraldehyde 3-phosphate and pyruvate
Step 1 of 1: 1-deoxy-D-xylulose-5-phosphate synthase (EC 2.2.1.7). Genes: dxs (Ftrac_1461, E4TNL4)
  D-glyceraldehyde 3-phosphate + pyruvate + H(+) = 1-deoxy-D-xylulose 5-phosphate + CO2 [RHEA:12605]
